# Fibrobacter succinogenes subsp. succinogenes S85

Carbohydrate-active enzymes of this genome, by CAZy family (locus or protein name [GenBank protein]).
Taxonomy ID: 59374
Lineage: cellular organisms; Bacteria; Pseudomonadati; FCB group; Fibrobacterota; Fibrobacteria; Fibrobacterales; Fibrobacteraceae; Fibrobacter; Fibrobacter succinogenes; Fibrobacter succinogenes subsp. succinogenes
Glycoside Hydrolases (GH) in 102 proteins; GlycosylTransferases (GT) in 60 proteins; Polysaccharide Lyases (PL) in 12 proteins; Carbohydrate Esterases (CE) in 13 proteins; Carbohydrate-Binding Modules (CBM) in 52 proteins

GH2 (2): Fisuc_1788 / FSU_2288 [ACX75381.1]; Fisuc_3049 / FSU_0315 [ACX76629.1]
GH3 (3): Fisuc_1751 / FSU_2249 [ACX75344.1]; Fisuc_1985 / FSU_2508 [ACX75574.1]; β-glucosidase (Fisuc_2065; FSU_2592) [ACX75652.1]
GH5 (10): endo-β-1,4-glucanase 3 (Cel3;Cel-3;Eg3;Fisuc_2230;FSU_2772) [AAA24893.1]; endo-β-1,4-glucanase G (CelG;Fisuc_0897;FSU_1346) [AAB38548.1]; cellodextrinase A (CedA;Fisuc_1584;FSU_2070) [AAA50210.1]; cellulase (Fisuc_2364;FSU_2914) [ABU45500.1]; Fisuc_0728 / FSU_1166 [ACX74338.1]; Fisuc_0786 / FSU_1228 [ACX74396.1]; Fisuc_1224 / FSU_1685 [ACX74827.1]; endo-β-1,4-glucanase (Fisuc_1523; FSU_2005) [ACX75120.1]; Fisuc_2011 / FSU_2534 [ACX75598.1]; Fisuc_3081 / FSU_0347 [ACX76661.1]
GH5+CBM4 (1): Fisuc_2933 / FSU_0196 [ACX76513.1]
GH5+GT2 (1): Fisuc_1661 / FSU_2150 [ACX75256.1]
GH8 (6): endoglucanase (Fisuc_1802;FSU_2303) [ABU45499.1]; endo-β-1,3(4)-glucanase (Fisuc_0471 / FSU_0889) [ACX74083.1]; endo-β-1,3(4)-glucanase (Fisuc_2579 / FSU_3149) [ACX76164.1]; endo-β-1,4-glucanase (Fisuc_0241; FSU_0651) [ACX73853.1]; Fisuc_1219 [ACX74822.1]; Fisuc_0207 / FSU_0613 [ADL24768.1]
GH9 (9): endo-β-1,4-glucanase B (EndB;EgB;Fisuc_0057;FSU_0451) [AAA68129.1]; endo-1,4-glucanase D (CelD; Fisuc_1860; FSU_2362) [P77864]; endoglucanase 1 (CelE;End1;Fisuc_1859;FSU_2361) [ABU45498.1]; Fisuc_0393 / FSU_0809 (CBP-1) [ABU45488.1]; 1,4-β-glucan glucohydrolase (Fisuc_2033; FSU_2558) [ABY60376.1]; Fisuc_1531 / FSU_2013 [ACX75128.1]; Fisuc_2876 [ACX76458.1]; Fisuc_0394 / FSU_0810 [ACX74006.1]; endo-glucanase (EndA FS;Fisuc_2362) [ACX75948.1]
GH10 (3): cellobiosidase (Fisuc_2992;FSU_0257) (chloride-stimulated) [ABU45485.1]; Fisuc_0754 [ACX74364.1]; Fisuc_0757 / FSU_1195 [ACX74367.1]
GH10+CBM6 (3): xylanase E (XynE; Xyn10M; Fisuc_1793; FSU_2293) [AAG36765.1]; xylanase D (XynD; Xyn10L; Fisuc_1791; FSU_2292) [AAG02560.1]; xylanase B (XynB;Fisuc_1794;FSU_2294) [ACX75387.1]
GH10+GH10 (1): Fisuc_2303 / FSU_2851 [ACX75889.1]
GH11 (2): Fisuc_2201 / FSU_2741 [ACX75787.1]; Fisuc_2442 / FSU_3006 [ACX76028.1]
GH11+GH11 (1): xylanase C (XynC;Fisuc_0362;FSU_0777) [AAA21848.1]
GH13 (2): Fisuc_1932 / FSU_2442 [ACX75522.1]; Fisuc_0859 / FSU_1303 (fragment) [ACX74468.1]
GH16 (4): lichenase / endo-β-1,3-1,4-glucanase (TF-glucanase;Fisuc_2961;FSU_0226) [AAA24896.1]; Fisuc_1043 / FSU_1493 [ACX74648.1]; Fisuc_2093 / FSU_2622 [ACX75680.1]; Fisuc_2424 / FSU_2986 [ACX76010.1]
GH18 (2): Fisuc_1530 / FSU_2012 (CBP-9) [ABU45494.1]; Fisuc_2465 / FSU_3030 [ACX76051.1]
GH23 (2): Fisuc_1000 / FSU_1446 [ACX74605.1]; Fisuc_0665 [ACX74277.1]
GH23+CBM50+CBM50+CBM50+CBM50+CBM50 (1): Fisuc_2988 / FSU_0253 [ACX76568.1]
GH26 (1): Fisuc_1266 / FSU_1730 [ACX74867.1]
GH27+CBM6 (1): Fisuc_1773 / FSU_2272 [ACX75366.1]
GH30 (2): Fisuc_2250 / FSU_2795 [ACX75836.1]; Fisuc_2943 / FSU_0206 [ACX76523.1]
GH30+CBM6 (1): Fisuc_1765 / FSU_2265 [ACX75358.1]
GH30+CBM88 (1): Fisuc_2919 / FSU_0182 [ACX76499.1]
GH39+CBM6 (1): Fisuc_0924 / FSU_1373 [ACX74531.1]
GH43 (3): Fisuc_1997 / FSU_2520 [ACX75585.1]; Fisuc_1998 / FSU_2521 [ACX75586.1]; Fisuc_2621 / FSU_3190 [ACX76205.1]
GH43+CBM35 (3): Fisuc_1999 / FSU_2522 [ACX75587.1]; Fisuc_2622 / FSU_3191 [ACX76206.1]; Fisuc_2623 / FSU_3192 [ACX76207.1]
GH43+CBM6+CBM6 (5): Fisuc_1775 / FSU_2274 [ACX75368.1]; Fisuc_2929 / FSU_0192 [ACX76509.1]; Fisuc_1762 / FSU_2262 [ACX75355.1]; Fisuc_1763 / FSU_2263 [ACX75356.1]; Fisuc_1764 / FSU_2264 [ACX75357.1]
GH43+CBM61+CBM35 (1): Fisuc_1994 / FSU_2517 [ACX75582.1]
GH43+CBM88 (1): Fisuc_2886 / FSU_0145 [ACX76467.1]
GH43+CBM91+CBM6 (1): arabinoxylan α-L-arabinofuranosidase (Axh1; Fisuc_1769; FSU_2269) [ACX75362.1]
GH44 (1): Fisuc_0323 / FSU_0738 [ACX73935.1]
GH45 (4): Fisuc_1425 / FSU_1893 [ACX75023.1]; Fisuc_1426 / FSU_1894 [ACX75024.1]; Fisuc_1473 / FSU_1947 [ACX75070.1]; endo-β-1,4-glucanase (F45;Fisuc_1933;FSU_2443) [ACX75523.1]
GH51 (1): endo-β-1,3(4)-glucanase (Fisuc_2081 / FSU_2610) [ACX75668.1]
GH53 (1): Fisuc_2461 / FSU_3024 [ACX76047.1]
GH53+CBM35 (1): Fisuc_1996 / FSU_2519 [ACX75584.1]
GH54+CBM6 (1): Fisuc_0389 [ACX74001.1]
GH57 (3): Fisuc_0717 / FSU_1154 [ACX74327.1]; Fisuc_0731 / FSU_1169 [ACX74341.1]; Fisuc_0668 / FSU_1098 [ACX74280.1]
GH74 (1): Fisuc_2317 / FSU_2866 [ACX75903.1]
GH77 (1): Fisuc_0860 / FSU_1304 [ACX74469.1]
GH94 (1): Fisuc_2900 / FSU_0162 [ACX76481.1]
GH95+CBM6 (1): Fisuc_1789 / FSU_2289 (CelJ) [ACX75382.1]
GH116 (1): Fisuc_2704 / FSU_3272 [ACX76287.1]
GH141+CBM6 (1): Fisuc_1774 / FSU_2273 [ACX75367.1]
GH146 (1): FSU_1340 [ADL26444.1]
GH171 (2): FSU_0513 (fragment) [ADL27080.1]; Fisuc_0111 (fragment) [ACX73725.1]
GT1 (1): Fisuc_0823 / FSU_1266 [ACX74433.1]
GT2 (26): Fisuc_0402 / FSU_0817 [ACX74014.1]; Fisuc_0504 / FSU_0924 [ACX74116.1]; Fisuc_0534 / FSU_0958 [ACX74146.1]; Fisuc_1578 / FSU_2065 [ACX75173.1]; Fisuc_2058 / FSU_0738 [ACX75645.1]; Fisuc_2310 / FSU_2859 [ACX75896.1]; Fisuc_2740 / FSU_3311 [ACX76323.1]; Fisuc_2741 / FSU_3312 [ACX76324.1]; Fisuc_2742 / FSU_3313 [ACX76325.1]; Fisuc_0083 [ACX73698.1]; Fisuc_0097 / FSU_0497 [ACX73711.1]; Fisuc_0502 / FSU_0922 [ACX74114.1]; Fisuc_0687 / FSU_1123 [ACX74299.1]; Fisuc_0712 / FSU_1149 [ACX74322.1]; Fisuc_0970 / FSU_1416 [ACX74575.1]; Fisuc_0971 / FSU_1417 [ADL25703.1]; Fisuc_0984 / FSU_1430 [ACX74589.1]; Fisuc_1521 / FSU_2003 [ACX75118.1]; Fisuc_1987 / FSU_2510 [ACX75576.1]; Fisuc_2046 / FSU_2573 [ACX75633.1]; Fisuc_2048 / FSU_2576 [ACX75635.1]; Fisuc_2656 / FSU_3225 [ACX76239.1]; Fisuc_2659 / FSU_3228 [ACX76242.1]; Fisuc_2679 / FSU_3247 [ACX76262.1]; Fisuc_3008 [ACX76588.1]; Fisuc_0503 / FSU_0923 [ADL27025.1]
GT4 (12): Fisuc_0694 / FSU_1130 [ACX74306.1]; Fisuc_1439 / FSU_1909 [ACX75036.1]; Fisuc_1515 / FSU_1997 [ACX75112.1]; Fisuc_2240 / FSU_2782 [ACX75826.1]; Fisuc_2652 / FSU_3222 [ACX76235.1]; Fisuc_2653 / FSU_3223 [ACX76236.1]; Fisuc_2684 / FSU_3252 [ACX76267.1]; Fisuc_0443 / FSU_0857 [ACX74055.1]; Fisuc_0709 / FSU_1146 [ACX74319.1]; Fisuc_2655 / FSU_3224 [ACX76238.1]; Fisuc_2676 / FSU_3244 (probable fragment) [ACX76259.1]; Fisuc_2680 / FSU_3248 [ACX76263.1]
GT5 (1): Fisuc_2067 / FSU_2595 [ACX75654.1]
GT19 (1): Fisuc_0685 / FSU_1121 [ACX74297.1]
GT26 (1): Fisuc_0963 / FSU_1409 [ACX74568.1]
GT28 (1): Fisuc_0566 / FSU_0991 [ACX74178.1]
GT30 (1): Fisuc_1939 / FSU_2458 [ACX75529.1]
GT32 (3): Fisuc_0711 / FSU_1148 [ADL24601.1]; Fisuc_0983 / FSU_1429 [ACX74588.1]; Fisuc_2045 / FSU_2572 [ADL24826.1]
GT35 (1): Fisuc_2097 / FSU_2626 (GlgP) [ACX75684.1]
GT51 (2): Fisuc_0062 / FSU_0457 [ACX73677.1]; Fisuc_1252 / FSU_1715 [ACX74854.1]
GT111 (2): FSU_1440 [ADL26138.1]; Fisuc_0994 [ACX74599.1]
GT119 (3): Fisuc_1904 [ACX75494.1]; Fisuc_0567 [ACX74179.1]; FSU_0992 (FtsW) [ADL25845.1]
GT122 (2): FSU_3245 [ADL24735.1]; Fisuc_2677 [ACX76260.1]
GTnc (1): Fisuc_1454 / FSU_1926 [ACX75051.1]
GTnc+GHnc (1): Fisuc_2674 / FSU_3242 [ACX76257.1]
PL1 (6): Fisuc_0174 / FSU_0577 [ACX73788.1]; Fisuc_1991 / FSU_2514 [ACX75579.1]; Fisuc_2002 / FSU_2525 [ACX75590.1]; Fisuc_2363 / FSU_2913 [ACX75949.1]; Fisuc_2012 / FSU_2535 [ACX75599.1]; Fisuc_2481 [ACX76067.1]
PL1+CBM35 (1): Fisuc_2565 / FSU_3135 [ACX76150.1]
PL9 (1): Fisuc_1993 / FSU_2516 [ACX75581.1]
PL10+CBM35 (1): Fisuc_0678 / FSU_1114 [ACX74290.1]
PL11 (1): Fisuc_2005 / FSU_2528 [ACX75592.1]
PL11+CBM35 (1): Fisuc_2477 [ACX76063.1]
PL14 (1): Fisuc_0498 / FSU_0916 [ACX74110.1]
CE1+CBM4 (1): Fisuc_2396 [ACX75982.1]
CE2 (1): esterase (Fisuc_1641;FSU_2130) [ACX75236.1]
CE6 (2): Fisuc_2800 / FSU_0054 [ACX76383.1]; Fisuc_2315 / FSU_2864 [ACX75901.1]
CE6+CBM6 (3): acetyl xylan esterase A (AxeA;Fisuc_1766;FSU_2266) [AAG36766.1]; esterase (Fisuc_2534;FSU_3103) [ACX76120.1]; acetyl xylan esterase B (AxeB;Fisuc_1767;FSU_2267) [ACX75360.1]
CE8+CBM35 (1): Fisuc_0679 / FSU_1115 [ACX74291.1]
CE12 (1): Fisuc_1995 / FSU_2518 [ACX75583.1]
CE12+CBM35 (2): Fisuc_2478 / FSU_3044 [ACX76064.1]; Fisuc_2479 / FSU_3045 [ACX76065.1]
CE15 (1): glucuronoyl esterase (FsCE15; Fisuc_2348; FSU_2898) [ACX75934.1]
CEnc+CBM4 (1): esterase (Fisuc_1771;FSU_2270) [ACX75364.1]
CBM4 (1): Fisuc_1931 / FSU_2441 [ACX75521.1]
CBM6 (2): cellulase (Fisuc_1790;FSU_2290) [AAG02559.1]; Fisuc_2485 / FSU_3051 [ACX76071.1]
CBM30 (1): Fisuc_1525 / FSU_2007 [ACX75122.1]
CBM30+CBM30+CBM11+GH51 (1): endoglucanase 2 / F (Eg2;CelF;EgF;CBP-4;Fisuc_3111;FSU_0382) [AAC45377.1]
CBM35+GH26 (3): β-mannanase (Fisuc_0727; FSU_1165) [ACX74337.1]; Fisuc_0729 / FSU_1167 [ACX74339.1]; Fisuc_1688 / FSU_2181 [ACX75283.1]
CBM48+GH13 (1): Fisuc_3103 / FSU_0369 [ACX76683.1]
CBM50 (1): Fisuc_0433 / FSU_0847 [ACX74045.1]
CBM51 (3): Fisuc_1656 / FSU_2145 [ACX75251.1]; Fisuc_0215 / FSU_0622 [ACX73827.1]; Fisuc_0401 / FSU_0816 [ACX74013.1]
CBMnc+GH26 (1): Fisuc_0730 [ACX74340.1]